Peptidoglycan recycling in Methylosinus trichosporium OB3b

Class: Cell wall biogenesis. Proteins placed by automatic annotation (unreviewed entries).

Member: anhydro-N-acetylmuramic acid kinase (EC 2.7.1.170). Genes: anmK (CQW49_01435, A0A2D2CVJ2)
  1,6-anhydro-N-acetyl-beta-muramate + ATP + H2O = N-acetyl-D-muramate 6-phosphate + ADP + H(+) [RHEA:24952]
